# Protein homeostasis > proteolysis > metallopeptidase activities > carboxypeptidase activities

Organism: Ananas comosus
Source: MapMan bin assignment (PLAZA 5.0)

Protein homeostasis > proteolysis > metallopeptidase activities > carboxypeptidase activities > M14-class carboxypeptidase (1):
- Aco009182

Protein homeostasis > proteolysis > metallopeptidase activities > carboxypeptidase activities > M14-class carboxypeptidase (SOL) (1):
- Aco009826

Protein homeostasis > proteolysis > metallopeptidase activities > carboxypeptidase activities > M28-class carboxypeptidase (7):
- Aco005976
- Aco006648
- Aco013951
- Aco022589
- Aco023420
- Aco031108
- LOC109709614 (probable glutamate carboxypeptidase 2)

Identifier: 19.4.5.7
Parent bin: Protein homeostasis > proteolysis > metallopeptidase activities
Child terms with annotated genes: Protein homeostasis > proteolysis > metallopeptidase activities > carboxypeptidase activities > M14-class carboxypeptidase (1); Protein homeostasis > proteolysis > metallopeptidase activities > carboxypeptidase activities > M14-class carboxypeptidase (SOL) (1); Protein homeostasis > proteolysis > metallopeptidase activities > carboxypeptidase activities > M28-class carboxypeptidase (7)
